Oxidative Phosphorylation in Mycobacterium fortuitum CT6
Subsystem of EMBL GEMs Mycobacterium fortuitum CT6, a genome-scale metabolic model of Mycobacterium fortuitum CT6. It holds 26 reactions and 42 genes.
The model file names no subsystems; reactions are grouped by the subsystem or pathway that their identifiers have in BiGG, VMH, KEGG or MetaCyc, so a group may be only a fragment of its pathway.

1. Cytochrome oxidase bd (ubiquinol-8: 2 protons) (CYTBD)
   2 H+ [cytosol] + 0.5 O2 [cytosol] + Ubiquinol-8 [cytosol] → H2O [cytosol] + Ubiquinone-8 [cytosol] + 2 H+ [extracellular space]
   Genes: WP_003884883.1 and OF855_RS14770 and WP_054602279.1 and WP_071888578.1

2. Formate dehydrogenase (quinone-8: 2 protons) (FDH2), EC 1.2.2.1
   Formate [cytosol] + 3 H+ [cytosol] + Ubiquinone-8 [cytosol] → CO2 [cytosol] + Ubiquinol-8 [cytosol] + 2 H+ [extracellular space]
   Genes: WP_054603538.1

3. Glycerol-3-phosphate dehydrogenase (ubiquinone-8) (G3PD5)
   Glycerol 3-phosphate + Ubiquinone-8 → Dihydroxyacetone phosphate + Ubiquinol-8  (cytosol)
   Genes: WP_054603693.1

4. Glycerol-3-phosphate dehydrogenase (demethylmenaquinone-8) (G3PD7), EC 1.1.99.5
   2-Demethylmenaquinone 8 + Glycerol 3-phosphate → 2-Demethylmenaquinol 8 + Dihydroxyacetone phosphate  (cytosol)
   Genes: WP_054603693.1

5. Glucose dehydrogenase (ubiquinone-8 as acceptor) (periplasm) (GLCDpp)
   Ubiquinone-8 [cytosol] + D-Glucose [periplasm] + H2O [periplasm] → Ubiquinol-8 [cytosol] + D-Gluconate [periplasm] + H+ [periplasm]
   Genes: WP_054604065.1

6. L-Lactate dehydrogenase (ubiquinone) (L_LACD2), EC 1.1.2.3
   L-Lactate + Ubiquinone-8 → Pyruvate + Ubiquinol-8  (cytosol)
   Genes: WP_054601982.1 or (WP_054600922.1 and WP_054600923.1 and WP_054603930.1)

7. Pyruvate oxidase (POX)
   H2O + Pyruvate + Ubiquinone-8 → Acetate + CO2 + Ubiquinol-8  (cytosol)
   Genes: poxB

8. NADH dehydrogenase (ubiquinone-8 ) (NADH5)
   H+ + NADH + Ubiquinone-8 → NAD+ + Ubiquinol-8  (cytosol)
   Genes: OF855_RS16270 or WP_054602358.1

9. NADH dehydrogenase (demethylmenaquinone-8 & 0 protons) (NADH9)
   2-Demethylmenaquinone 8 + H+ + NADH → 2-Demethylmenaquinol 8 + NAD+  (cytosol)
   Genes: OF855_RS16270 or WP_054602358.1

10. NADPH Quinone Reductase (Ubiquinone-8) (NADPHQR2)
   H+ + NADPH + Ubiquinone-8 → NADP+ + Ubiquinol-8  (cytosol)
   Genes: WP_054604107.1

11. NAD transhydrogenase (NADTRHD), EC 1.6.1.3
   NAD+ + NADPH → NADH + NADP+  (cytosol)
   Genes: WP_038564045.1 or (WP_003883215.1 and WP_054600699.1)

12. Nitrate reductase (Ubiquinol-8) (NO3R1)
   2 H+ [cytosol] + Nitrate [cytosol] + Ubiquinol-8 [cytosol] → H2O [cytosol] + Nitrite [cytosol] + Ubiquinone-8 [cytosol] + 2 H+ [extracellular space]
   Genes: WP_003882202.1 and narI and WP_054603037.1 and WP_081015607.1

13. Nitrite Reductase (NADH) (NTRIR2x), EC 1.7.1.4
   5 H+ + 3 NADH + Nitrite → 2 H2O + 3 NAD+ + Ammonium  (cytosol)
   Genes: OF855_RS19700 and WP_054600822.1 and nirD

14. QRr
   H+ + NADPH + Ubiquinone → NADP+ + Ubiquinol  (cytosol)
   Genes: WP_054603707.1

15. NAD(P) transhydrogenase (THD2), EC 1.6.1.1
   NADH [cytosol] + NADP+ [cytosol] + 2 H+ [extracellular space] → 2 H+ [cytosol] + NAD+ [cytosol] + NADPH [cytosol]
   Genes: WP_003883215.1 and WP_054600699.1

16. NAD(P) transhydrogenase (periplasm) (THD2pp), EC 1.6.1.1
   NADH [cytosol] + NADP+ [cytosol] + 2 H+ [periplasm] → 2 H+ [cytosol] + NAD+ [cytosol] + NADPH [cytosol]
   Genes: WP_003883215.1 and WP_054600699.1

17. Thioredoxin reductase (NADPH) (TRDR), EC 1.8.1.9
   H+ + NADPH + Oxidized thioredoxin → NADP+ + Reduced thioredoxin  (cytosol)
   Genes: WP_003880867.1 or WP_003883336.1 or WP_054601233.1 or WP_054602171.1 or WP_054604183.1 or ahpF

18. Crotonobetainyl-CoA: carnitine CoA transferase (CRNCBCT), EC 2.8.3.21
   L-Carnitine + Crotonobetainyl-CoA ⇌ L-Carnitinyl-CoA + Crotonobetaine  (cytosol)
   Genes: OF855_RS21395

19. Carnityl-CoA dehydratse (CRNCDH), EC 4.2.1.149
   L-Carnitinyl-CoA ⇌ Crotonobetainyl-CoA + H2O  (cytosol)
   Genes: OF855_RS23060

20. CYO1a
   2 H+ [cytosol] + 2 Ferricytochrome c [cytosol] + Ubiquinol [cytosol] → 2 H+ [extracellular space] + 2 Ferrocytochrome c C42H53FeN8O6S2 [cytosol] + Ubiquinone [cytosol]
   Genes: qcrB and qcrC and qcrA

21. CYO1b
   0.5 O2 + 2 Ferrocytochrome c C42H53FeN8O6S2 → H2O + 2 Ferricytochrome c  (cytosol)
   Genes: OF855_RS14100 and ctaE and WP_054602599.1 and ctaD

22. Glycerol-3-phosphate dehydrogenase (menaquinone-8) (G3PD6)
   Glycerol 3-phosphate + Menaquinone 8 → Dihydroxyacetone phosphate + Menaquinol 8  (cytosol)
   Genes: WP_054603693.1

23. Nitrate reductase (Menaquinol-8) (NO3R2)
   2 H+ [cytosol] + Menaquinol 8 [cytosol] + Nitrate [cytosol] → H2O [cytosol] + Menaquinone 8 [cytosol] + Nitrite [cytosol] + 2 H+ [extracellular space]
   Genes: WP_003882202.1 and narI and WP_054603037.1 and WP_081015607.1

24. L-Lactate dehydrogenase (menaquinone) (L_LACD3), EC 1.1.2.3
   L-Lactate + Menaquinone 8 → Menaquinol 8 + Pyruvate  (cytosol)
   Genes: WP_054601982.1 or (WP_054600922.1 and WP_054600923.1 and WP_054603930.1)

25. NADH dehydrogenase (menaquinone-8 & 0 protons) (NADH10)
   H+ + Menaquinone 8 + NADH → Menaquinol 8 + NAD+  (cytosol)
   Genes: WP_003881151.1 or OF855_RS16270 or WP_054602358.1

26. NADPH Quinone Reductase (Menaquinone-8) (NADPHQR3)
   H+ + Menaquinone 8 + NADPH → Menaquinol 8 + NADP+  (cytosol)
   Genes: WP_003881151.1